# Tp5g27800 targets

Organism: Thellungiella parvula
Source: PlantRegMap
Method: promoter motif matches that lie in conserved elements or pass the FunTFBS conservation filter

Targets with a functional binding site (FunTFBS) (318):
Tp6g31720 Tp4g26120 Tp3g17420 Tp7g29410 Tp2g22040 Tp2g13700 Tp6g23090 Tp6g18440 Tp3g18430 Tp5g13410 Tp5g32980 Tp6g02360 Tp3g08960 Tp7g20350 Tp3g11500 Tp3g07960 Tp6g04920 Tp6g13330 Tp4g16470 Tp7g32050 Tp7g15360 Tp4g10490 Tp1g07280 Tp5g13120 Tp1g03630
Tp3g05710 Tp2g04490 Tp6g17230 Tp3g03460 Tp7g21730 Tp3g14210 Tp6g39680 Tp2g17870 Tp3g19660 Tp3g10730 Tp5g07010 Tp5g05110 Tp5g30390 Tp4g29200 Tp5g35560 Tp4g00440 Tp2g14100 Tp5g24060 Tp3g20420 Tp4g18390 Tp3g16660 Tp1g36710 Tp6g14460 Tp1g08230 Tp5g02860
Tp6g35020 Tp6g37280 Tp1g20410 Tp7g12350 Tp2g26640 Tp1g07930 Tp6g38180 Tp5g08110 Tp5g16130 Tp4g17460 Tp5g27120 Tp6g30950 Tp6g41250 Tp6g04910 Tp5g12900 Tp5g06990 Tp6g06570 Tp5g08640 Tp1g25840 Tp1g35490 Tp7g16550 Tp3g07580 Tp1g07240 Tp1g37140 Tp1g06770
Tp7g29780 Tp3g32480 Tp3g28360 Tp2g12130 Tp5g00680 Tp3g33060 Tp3g03590 Tp5g09290 Tp1g04080 Tp3g28420 Tp4g10680 Tp1g09900 Tp6g27370 Tp6g39770 Tp1g25780 Tp3g09780 Tp2g25340 Tp4g12690 Tp3g28510 Tp6g33330 Tp1g19790 Tp5g04660 Tp5g01210 Tp1g17350 Tp1g14240
Tp5g05310 Tp6g39660 Tp6g22690 Tp4g27170 Tp6g24890 Tp2g13790 Tp3g12240 Tp1g01990 Tp7g33570 Tp5g28920 Tp7g26440 Tp7g31010 Tp7g30460 Tp3g01810 Tp3g22970 Tp5g05720 Tp4g15680 Tp7g14830 Tp7g01770 Tp6g34180 Tp6g36490 Tp3g13870 Tp7g22560 Tp1g35500 Tp6g39900
Tp1g25790 Tp3g06840 Tp7g27370 Tp7g16790 Tp1g16000 Tp3g31140 Tp6g15670 Tp5g12980 Tp2g27730 Tp3g05680 Tp2g27740 Tp3g32760 Tp5g06170 Tp3g09060 Tp6g35780 Tp6g41200 Tp5g12890 Tp3g24670 Tp6g39980 Tp1g33780 Tp4g00730 Tp2g18430 Tp5g03960 Tp1g17680 Tp1g25530
Tp5g24860 Tp1g05440 Tp5g10470 Tp2g03440 Tp4g25790 Tp3g07180 Tp5g31440 Tp2g22460 Tp3g17260 Tp3g01100 Tp7g03200 Tp6g29960 Tp5g29420 Tp5g23190 Tp3g16460 Tp3g10740 Tp2g09360 Tp7g20300 Tp6g22800 Tp4g17020 Tp1g08570 Tp2g15070 Tp2g13090 Tp2g26900 Tp5g00420
Tp2g06450 Tp5g25440 Tp3g03900 Tp7g28670 Tp2g27690 Tp2g27580 Tp3g11410 Tp3g05070 Tp1g23280 Tp4g23100 Tp5g09300 Tp6g13380 Tp7g13890 Tp4g03450 Tp6g30590 Tp7g08300 Tp2g10690 Tp6g15350 Tp2g01140 Tp2g12700 Tp7g18470 Tp5g27980 Tp1g26080 Tp5g18210 Tp3g21950
Tp7g26420 Tp4g15710 Tp7g21040 Tp2g15260 Tp1g26320 Tp5g01080 Tp1g03790 Tp5g06370 Tp3g11000 Tp7g11130 Tp4g24630 Tp1g25130 Tp5g32420 Tp7g36450 Tp5g31480 Tp6g31420 Tp6g27890 Tp1g07060 Tp3g33050 Tp2g03990 Tp6g29490 Tp5g04150 Tp1g14680 Tp2g11890 Tp1g38840
Tp2g04050 Tp1g21210 Tp3g18440 Tp6g27480 Tp3g10060 Tp4g21700 Tp1g14940 Tp1g22270 Tp5g15110 Tp5g33090 Tp5g34630 Tp3g18900 Tp1g22870 Tp5g34210 Tp5g05880 Tp5g20610 Tp4g26510 Tp7g24210 Tp1g17870 Tp7g06250 Tp6g05520 Tp6g33950 Tp6g16300 Tp3g33560 Tp6g38420
Tp3g09940 Tp5g34950 Tp3g33400 Tp3g21790 Tp6g17010 Tp6g04980 Tp4g19300 Tp7g16800 Tp6g27340 Tp7g36440 Tp5g34120 Tp1g02870 Tp6g04080 Tp5g16620 Tp5g03600 Tp7g11440 Tp3g31630 Tp7g17100 Tp7g30490 Tp2g01000 Tp1g17150 Tp6g04230 Tp3g15080 Tp1g00170 Tp5g13590
Tp2g20320 Tp5g09640 Tp7g23340 Tp7g22540 Tp1g17880 Tp3g06180 Tp6g07010 Tp2g02520 Tp1g14950 Tp4g19000 Tp1g23680 Tp2g29940 Tp7g23770 Tp1g29290 Tp7g23190 Tp3g11670 Tp2g09490 Tp3g14920 Tp6g32320 Tp1g39830 Tp6g36280 Tp6g33320 Tp1g16910 Tp1g12520 Tp7g33710
Tp1g21950 Tp1g23110 Tp5g00580 Tp5g27990 Tp4g21400 Tp3g21060 Tp1g00180 Tp4g26130 Tp3g01130 Tp1g28870 Tp6g06010 Tp3g01270 Tp2g23480 Tp3g05660 Tp7g12360 Tp1g28860 Tp1g20380 Tp6g07530

Targets with a motif in a conserved element (520):
Tp1g01270, Tp1g01460, Tp1g01580, Tp1g01820, Tp1g02360, Tp1g02460, Tp1g03030, Tp1g03110, Tp1g03340, Tp1g03380, Tp1g03560, Tp1g03650, Tp1g03740, Tp1g04540, Tp1g04550, Tp1g04800, Tp1g04870, Tp1g05450, Tp1g05600, Tp1g06670, Tp1g08200, Tp1g08280, Tp1g08330, Tp1g08600, Tp1g09120,
Tp1g10630, Tp1g11230, Tp1g11240, Tp1g13150, Tp1g13370, Tp1g13810, Tp1g13840, Tp1g14110, Tp1g14120, Tp1g14430, Tp1g15750, Tp1g16100, Tp1g16780, Tp1g17180, Tp1g17360, Tp1g17390, Tp1g17530, Tp1g18300, Tp1g18690, Tp1g19280, Tp1g20540, Tp1g21230, Tp1g21690, Tp1g22230, Tp1g23460,
Tp1g24060, Tp1g24080, Tp1g24240, Tp1g24450, Tp1g24670, Tp1g26690, Tp1g26880, Tp1g27120, Tp1g27520, Tp1g27580, Tp1g28210, Tp1g28240, Tp1g29050, Tp1g29350, Tp1g29410, Tp1g30710, Tp1g32290, Tp1g34740, Tp1g35070, Tp1g35810, Tp1g35830, Tp1g36470, Tp1g37060, Tp1g39810, Tp1g39900,
Tp1g40220, Tp1g40370, Tp1g40890, Tp1g41130, Tp1g41760, Tp2g00510, Tp2g00620, Tp2g00900, Tp2g00950, Tp2g01270, Tp2g01280, Tp2g01410, Tp2g01590, Tp2g02250, Tp2g02310, Tp2g02770, Tp2g04070, Tp2g04080, Tp2g04190, Tp2g04610, Tp2g04870, Tp2g05580, Tp2g05670, Tp2g06520, Tp2g06540,
Tp2g06960, Tp2g08620, Tp2g08820, Tp2g09020, Tp2g09350, Tp2g10280, Tp2g10490, Tp2g10760, Tp2g10880, Tp2g10890, Tp2g11550, Tp2g11680, Tp2g11810, Tp2g12120, Tp2g13200, Tp2g14380, Tp2g14390, Tp2g14400, Tp2g15550, Tp2g15560, Tp2g15570, Tp2g15930, Tp2g16080, Tp2g16090, Tp2g16820,
Tp2g17380, Tp2g17530, Tp2g19600, Tp2g19610, Tp2g20020, Tp2g20620, Tp2g20630, Tp2g21220, Tp2g21260, Tp2g21690, Tp2g21870, Tp2g21910, Tp2g22450, Tp2g22710, Tp2g23370, Tp2g23380, Tp2g24270, Tp2g24330, Tp2g24410, Tp2g25160, Tp2g25260, Tp2g25460, Tp2g26050, Tp2g27510, Tp2g27840,
Tp2g27870, Tp2g28800, Tp2g29430, Tp3g00280, Tp3g00290, Tp3g00820, Tp3g00990, Tp3g01140, Tp3g01150, Tp3g01980, Tp3g01990, Tp3g02010, Tp3g02390, Tp3g02890, Tp3g05420, Tp3g05470, Tp3g05890, Tp3g05990, Tp3g06000, Tp3g06100, Tp3g06110, Tp3g06250, Tp3g06520, Tp3g06530, Tp3g06550,
Tp3g07560, Tp3g07740, Tp3g08020, Tp3g08040, Tp3g08060, Tp3g08070, Tp3g09740, Tp3g09770, Tp3g10150, Tp3g10820, Tp3g11140, Tp3g12110, Tp3g12880, Tp3g13100, Tp3g13120, Tp3g13380, Tp3g13620, Tp3g13710, Tp3g14680, Tp3g16320, Tp3g16330, Tp3g16360, Tp3g16510, Tp3g16980, Tp3g17500,
Tp3g17850, Tp3g18250, Tp3g18350, Tp3g19050, Tp3g19500, Tp3g20100, Tp3g20200, Tp3g20580, Tp3g21550, Tp3g21670, Tp3g23610, Tp3g23640, Tp3g24620, Tp3g27580, Tp3g28400, Tp3g29340, Tp3g29820, Tp3g32120, Tp3g32240, Tp3g32370, Tp3g32920, Tp3g33020, Tp3g33640, Tp3g33680, Tp3g33690,
Tp3g33760, Tp4g00120, Tp4g00140, Tp4g00610, Tp4g00660, Tp4g00960, Tp4g00990, Tp4g01590, Tp4g02340, Tp4g02790, Tp4g03580, Tp4g03950, Tp4g04150, Tp4g04390, Tp4g05000, Tp4g08730, Tp4g10090, Tp4g10510, Tp4g10620, Tp4g10770, Tp4g10800, Tp4g11180, Tp4g11360, Tp4g11740, Tp4g11900,
Tp4g12180, Tp4g12350, Tp4g12910, Tp4g13080, Tp4g13410, Tp4g14180, Tp4g14470, Tp4g14600, Tp4g14960, Tp4g15040, Tp4g15050, Tp4g15510, Tp4g15520, Tp4g15730, Tp4g16550, Tp4g16750, Tp4g16920, Tp4g17070, Tp4g17200, Tp4g18450, Tp4g18600, Tp4g19540, Tp4g19840, Tp4g20200, Tp4g20580,
Tp4g21020, Tp4g21760, Tp4g21950, Tp4g22300, Tp4g24110, Tp4g24820, Tp4g26200, Tp4g26760, Tp4g27270, Tp4g27930, Tp4g27940, Tp4g28080, Tp4g29290, Tp4g29820, Tp5g00650, Tp5g01090, Tp5g01790, Tp5g02250, Tp5g02410, Tp5g02430, Tp5g02470, Tp5g02480, Tp5g02600, Tp5g02890, Tp5g02980,
Tp5g03340, Tp5g03550, Tp5g03690, Tp5g04340, Tp5g04360, Tp5g04370, Tp5g04410, Tp5g04540, Tp5g04780, Tp5g05210, Tp5g05580, Tp5g05590, Tp5g07130, Tp5g07180, Tp5g07740, Tp5g08320, Tp5g08690, Tp5g09070, Tp5g09710, Tp5g10490, Tp5g11810, Tp5g12210, Tp5g12420, Tp5g12670, Tp5g12920,
Tp5g13280, Tp5g13530, Tp5g15560, Tp5g15650, Tp5g16690, Tp5g16890, Tp5g17930, Tp5g19120, Tp5g19320, Tp5g21560, Tp5g21700, Tp5g22830, Tp5g23070, Tp5g23680, Tp5g24620, Tp5g24770, Tp5g26380, Tp5g27110, Tp5g27400, Tp5g27800, Tp5g28280, Tp5g29130, Tp5g30200, Tp5g30640, Tp5g31000,
Tp5g31790, Tp5g32390, Tp5g32780, Tp5g33730, Tp5g33890, Tp5g33940, Tp5g33950, Tp5g34520, Tp5g35150, Tp5g35840, Tp6g00080, Tp6g00280, Tp6g00620, Tp6g01290, Tp6g01660, Tp6g02000, Tp6g02370, Tp6g02470, Tp6g02480, Tp6g03670, Tp6g03680, Tp6g04540, Tp6g05380, Tp6g05600, Tp6g05660,
Tp6g06300, Tp6g06830, Tp6g07370, Tp6g08590, Tp6g09350, Tp6g12920, Tp6g13580, Tp6g13830, Tp6g13840, Tp6g15140, Tp6g15360, Tp6g15840, Tp6g15970, Tp6g16880, Tp6g17220, Tp6g17500, Tp6g17770, Tp6g17940, Tp6g18190, Tp6g18850, Tp6g19670, Tp6g19710, Tp6g19720, Tp6g20160, Tp6g21110,
Tp6g21650, Tp6g21700, Tp6g22000, Tp6g22370, Tp6g22810, Tp6g22920, Tp6g23360, Tp6g24250, Tp6g24770, Tp6g24910, Tp6g25750, Tp6g25760, Tp6g26780, Tp6g28080, Tp6g28320, Tp6g28390, Tp6g28480, Tp6g28490, Tp6g28980, Tp6g29780, Tp6g29790, Tp6g30150, Tp6g30440, Tp6g30810, Tp6g30850,
Tp6g31740, Tp6g32100, Tp6g32810, Tp6g33290, Tp6g33520, Tp6g34240, Tp6g35600, Tp6g36730, Tp6g36880, Tp6g36890, Tp6g37160, Tp6g37210, Tp6g37920, Tp6g38510, Tp6g38540, Tp6g38950, Tp6g40010, Tp6g40040, Tp6g40630, Tp6g40750, Tp7g00280, Tp7g00870, Tp7g02210, Tp7g03740, Tp7g04010,
Tp7g04340, Tp7g04740, Tp7g05370, Tp7g06330, Tp7g06840, Tp7g10910, Tp7g11570, Tp7g11680, Tp7g13750, Tp7g13790, Tp7g14310, Tp7g14620, Tp7g14640, Tp7g15270, Tp7g15590, Tp7g16220, Tp7g16630, Tp7g17430, Tp7g18130, Tp7g18640, Tp7g19770, Tp7g19970, Tp7g20170, Tp7g20910, Tp7g21460,
Tp7g21680, Tp7g21740, Tp7g22450, Tp7g22670, Tp7g22720, Tp7g22820, Tp7g23760, Tp7g24370, Tp7g24560, Tp7g24960, Tp7g24970, Tp7g25430, Tp7g26490, Tp7g26860, Tp7g27260, Tp7g27270, Tp7g27280, Tp7g27390, Tp7g28920, Tp7g28930, Tp7g29030, Tp7g29040, Tp7g29870, Tp7g30390, Tp7g30670,
Tp7g30680, Tp7g31000, Tp7g31110, Tp7g31410, Tp7g31610, Tp7g32150, Tp7g32200, Tp7g32450, Tp7g32460, Tp7g32750, Tp7g33070, Tp7g33100, Tp7g33620, Tp7g33670, Tp7g33980, Tp7g34140, Tp7g35790, Tp7g36200, Tp7g36210, Tp7g37170
